Organism: Ananas comosus
Source: MapMan bin assignment (PLAZA 5.0)

Genes assigned to this bin (1):
- LOC109723561 (alpha-mannosidase 2)

MapMan bin: Protein modification > glycosylation > N-linked glycosylation > complex N-glycan maturation > class-II alpha-mannosidase II
Identifier: 18.1.1.6.4
Parent bin: Protein modification > glycosylation > N-linked glycosylation > complex N-glycan maturation
